N-acetylneuraminate degradation in Paenibacillus rhizophilus

Class: Amino-sugar metabolism. Proteins placed by automatic annotation (unreviewed entries).

Sub-pathway: D-fructose 6-phosphate from N-acetylneuraminate
Step 3 of 5: N-acylglucosamine-6-phosphate 2-epimerase (EC 5.1.3.9). Genes: EH198_18260 (A0A3N9PX43)
  an N-acyl-D-glucosamine 6-phosphate = an N-acyl-D-mannosamine 6-phosphate [RHEA:23932]
Step 5 of 5: glucosamine-6-phosphate deaminase (EC 3.5.99.6). Genes: nagB (EH198_08445, A0A3N9PAL5)
  alpha-D-glucosamine 6-phosphate + H2O = beta-D-fructose 6-phosphate + NH4(+) [RHEA:12172]
